1,6-anhydro-N-acetylmuramate degradation in Pedobacter cryoconitis

Class: Amino-sugar metabolism. Proteins placed by automatic annotation (unreviewed entries).

Member: anhydro-N-acetylmuramic acid kinase (EC 2.7.1.170). Genes: anmK (AY601_1363, A0A127VAT6)
  1,6-anhydro-N-acetyl-beta-muramate + ATP + H2O = N-acetyl-D-muramate 6-phosphate + ADP + H(+) [RHEA:24952]
